Galactose metabolism in Mesorhizobium alhagi CCNWXJ12-2

Class: Carbohydrate metabolism. Proteins placed by automatic annotation (unreviewed entries).

Member: UDP-glucose 4-epimerase (EC 5.1.3.2). Genes: MAXJ12_03168 (H0HKH6), MAXJ12_10812 (H0HPT2), MAXJ12_26273 (H0HYH4)
  UDP-alpha-D-glucose = UDP-alpha-D-galactose [RHEA:22168]
